Isopentenyl diphosphate biosynthesis via DXP pathway in Rhizobium rhizogenes K84

Class: Isoprenoid biosynthesis. Proteins placed by automatic annotation (unreviewed entries).

Sub-pathway: isopentenyl diphosphate from 1-deoxy-D-xylulose 5-phosphate
Step 3 of 6: 4-(cytidine 5'-diphospho)-2-C-methyl-D-erythritol kinase (EC 2.7.1.148). Genes: ispE (Arad_1130, B9JA38)
  4-CDP-2-C-methyl-D-erythritol + ATP = 4-CDP-2-C-methyl-D-erythritol 2-phosphate + ADP + H(+) [RHEA:18437]
